AGE-RAGE signaling pathway in diabetic complications in Saccharomyces cerevisiae S288C
Subsystem of ecYeastGEM (ecModels, model), a genome-scale metabolic model of Saccharomyces cerevisiae S288C. It holds 16 reactions and 1 gene.

1. PI 4,5-P2 phospholipase C (1-16:0, 2-16:1), cytoplasm (No1)
   H2O + 1-phosphatidyl-1D-myo-inositol 4,5-bisphosphate (1-16:0, 2-16:1) + 3.2023e-07 prot_P32383 -> 6 H+ + diglyceride (1-16:0, 2-16:1) + 1D-myo-inositol 1,4,5-trisphosphate  (cytoplasm)
   Genes: PLC1

2. PI 4,5-P2 phospholipase C (1-16:1, 2-16:1), cytoplasm (No1)
   H2O + 1-phosphatidyl-1D-myo-inositol 4,5-bisphosphate (1-16:1, 2-16:1) + 3.2023e-07 prot_P32383 -> 6 H+ + 1D-myo-inositol 1,4,5-trisphosphate + diglyceride (1-16:1, 2-16:1)  (cytoplasm)
   Genes: PLC1

3. PI 4,5-P2 phospholipase C (1-18:0, 2-16:1), cytoplasm (No1)
   H2O + 1-phosphatidyl-1D-myo-inositol 4,5-bisphosphate (1-18:0, 2-16:1) + 3.2023e-07 prot_P32383 -> 6 H+ + 1D-myo-inositol 1,4,5-trisphosphate + diglyceride (1-18:0, 2-16:1)  (cytoplasm)
   Genes: PLC1

4. PI 4,5-P2 phospholipase C (1-18:1, 2-16:1), cytoplasm (No1)
   H2O + 1-phosphatidyl-1D-myo-inositol 4,5-bisphosphate (1-18:1, 2-16:1) + 3.2023e-07 prot_P32383 -> 6 H+ + 1D-myo-inositol 1,4,5-trisphosphate + diglyceride (1-18:1, 2-16:1)  (cytoplasm)
   Genes: PLC1

5. PI 4,5-P2 phospholipase C (1-16:0, 2-18:1), cytoplasm (No1)
   H2O + 1-phosphatidyl-1D-myo-inositol 4,5-bisphosphate (1-16:0, 2-18:1) + 3.2023e-07 prot_P32383 -> 6 H+ + 1D-myo-inositol 1,4,5-trisphosphate + diglyceride (1-16:0, 2-18:1)  (cytoplasm)
   Genes: PLC1

6. PI 4,5-P2 phospholipase C (1-16:1, 2-18:1), cytoplasm (No1)
   H2O + 1-phosphatidyl-1D-myo-inositol 4,5-bisphosphate (1-16:1, 2-18:1) + 3.2023e-07 prot_P32383 -> 6 H+ + 1D-myo-inositol 1,4,5-trisphosphate + diglyceride (1-16:1, 2-18:1)  (cytoplasm)
   Genes: PLC1

7. PI 4,5-P2 phospholipase C (1-18:0, 2-18:1), cytoplasm (No1)
   H2O + 1-phosphatidyl-1D-myo-inositol 4,5-bisphosphate (1-18:0, 2-18:1) + 3.2023e-07 prot_P32383 -> 6 H+ + 1D-myo-inositol 1,4,5-trisphosphate + diglyceride (1-18:0, 2-18:1)  (cytoplasm)
   Genes: PLC1

8. PI 4,5-P2 phospholipase C (1-18:1, 2-18:1), cytoplasm (No1)
   H2O + 1-phosphatidyl-1D-myo-inositol 4,5-bisphosphate (1-18:1, 2-18:1) + 3.2023e-07 prot_P32383 -> 6 H+ + 1D-myo-inositol 1,4,5-trisphosphate + diglyceride (1-18:1, 2-18:1)  (cytoplasm)
   Genes: PLC1

9. PI 4,5-P2 phospholipase C (1-16:0, 2-16:1), nucleus (No1)
   H2O [nucleus] + 1-phosphatidyl-1D-myo-inositol 4,5-bisphosphate (1-16:0, 2-16:1) [nucleus] + 3.2023e-07 prot_P32383 [cytoplasm] -> 1D-myo-inositol 1,4,5-trisphosphate [nucleus] + 6 H+ [nucleus] + diglyceride (1-16:0, 2-16:1) [nucleus]
   Genes: PLC1

10. PI 4,5-P2 phospholipase C (1-16:1, 2-16:1), nucleus (No1)
   H2O [nucleus] + 1-phosphatidyl-1D-myo-inositol 4,5-bisphosphate (1-16:1, 2-16:1) [nucleus] + 3.2023e-07 prot_P32383 [cytoplasm] -> 1D-myo-inositol 1,4,5-trisphosphate [nucleus] + 6 H+ [nucleus] + diglyceride (1-16:1, 2-16:1) [nucleus]
   Genes: PLC1

11. PI 4,5-P2 phospholipase C (1-18:0, 2-16:1), nucleus (No1)
   H2O [nucleus] + 1-phosphatidyl-1D-myo-inositol 4,5-bisphosphate (1-18:0, 2-16:1) [nucleus] + 3.2023e-07 prot_P32383 [cytoplasm] -> 1D-myo-inositol 1,4,5-trisphosphate [nucleus] + 6 H+ [nucleus] + diglyceride (1-18:0, 2-16:1) [nucleus]
   Genes: PLC1

12. PI 4,5-P2 phospholipase C (1-18:1, 2-16:1), nucleus (No1)
   H2O [nucleus] + 1-phosphatidyl-1D-myo-inositol 4,5-bisphosphate (1-18:1, 2-16:1) [nucleus] + 3.2023e-07 prot_P32383 [cytoplasm] -> 1D-myo-inositol 1,4,5-trisphosphate [nucleus] + 6 H+ [nucleus] + diglyceride (1-18:1, 2-16:1) [nucleus]
   Genes: PLC1

13. PI 4,5-P2 phospholipase C (1-16:0, 2-18:1), nucleus (No1)
   H2O [nucleus] + 1-phosphatidyl-1D-myo-inositol 4,5-bisphosphate (1-16:0, 2-18:1) [nucleus] + 3.2023e-07 prot_P32383 [cytoplasm] -> 1D-myo-inositol 1,4,5-trisphosphate [nucleus] + 6 H+ [nucleus] + diglyceride (1-16:0, 2-18:1) [nucleus]
   Genes: PLC1

14. PI 4,5-P2 phospholipase C (1-16:1, 2-18:1), nucleus (No1)
   H2O [nucleus] + 1-phosphatidyl-1D-myo-inositol 4,5-bisphosphate (1-16:1, 2-18:1) [nucleus] + 3.2023e-07 prot_P32383 [cytoplasm] -> 1D-myo-inositol 1,4,5-trisphosphate [nucleus] + 6 H+ [nucleus] + diglyceride (1-16:1, 2-18:1) [nucleus]
   Genes: PLC1

15. PI 4,5-P2 phospholipase C (1-18:0, 2-18:1), nucleus (No1)
   H2O [nucleus] + 1-phosphatidyl-1D-myo-inositol 4,5-bisphosphate (1-18:0, 2-18:1) [nucleus] + 3.2023e-07 prot_P32383 [cytoplasm] -> 1D-myo-inositol 1,4,5-trisphosphate [nucleus] + 6 H+ [nucleus] + diglyceride (1-18:0, 2-18:1) [nucleus]
   Genes: PLC1

16. PI 4,5-P2 phospholipase C (1-18:1, 2-18:1), nucleus (No1)
   H2O [nucleus] + 1-phosphatidyl-1D-myo-inositol 4,5-bisphosphate (1-18:1, 2-18:1) [nucleus] + 3.2023e-07 prot_P32383 [cytoplasm] -> 1D-myo-inositol 1,4,5-trisphosphate [nucleus] + 6 H+ [nucleus] + diglyceride (1-18:1, 2-18:1) [nucleus]
   Genes: PLC1